Pathway: Teichoic acid biosynthesis - Thalassomonas actiniarum
KEGG pathway tact00552
Organism: Thalassomonas actiniarum (Prokaryotes > Bacteria > other Gammaproteobacteria > Thalassomonas)
The steps and any description are KEGG's general ones. This genome's genes are matched to them by orthology.
Class: Metabolism > Glycan biosynthesis and metabolism

Teichoic acids (TAs) are a class of cell surface glycopolymers found in the cell wall of Gram-positive bacteria. They are anionic polymers consisting of glycerol phosphate (GroP) or ribitol phosphate (RboP) repeat units linked by phosphodiester bonds. There are two types of teichoic acids: wall teichoic acid (WTA), which is attached to peptidoglycan by a disaccharide linkage unit, and lipoteichoic acid (LTA), which is attached to the plasma membrane by the Glc-DAG anchor. The repat units of both WTA and LTA may further be modified by glycosyl residues and/or D-alanine esters, generating structural variations.

Reactions:
  di-trans,poly-cis-Undecaprenyl diphosphate => di-trans,poly-cis-Undecaprenyl phosphate. di-trans,poly-cis-Undecaprenyl diphosphate + H2O <=> di-trans,poly-cis-Undecaprenyl phosphate + Orthophosphate (R05627, EC 3.6.1.27). Catalysed by undecaprenyl-diphosphatase: SG35_004120; undecaprenyl-diphosphatase: SG35_005965.
  UDP-N-acetyl-D-glucosamine + di-trans,poly-cis-Undecaprenyl phosphate => N-Acetyl-alpha-D-glucosaminyl-diphospho-ditrans,octacis-undecaprenol. UDP-N-acetyl-D-glucosamine + di-trans,poly-cis-Undecaprenyl phosphate <=> N-Acetyl-alpha-D-glucosaminyl-diphospho-ditrans,octacis-undecaprenol + UMP (R12859, EC 2.7.8.33). Catalysed by UDP-GlcNAc:undecaprenyl-phosphate/decaprenyl-phosphate GlcNAc-1-phosphate transferase: wecA (SG35_007735).
